L-methionine biosynthesis via de novo pathway in Certhia brachydactyla

Class: Amino-acid biosynthesis. Proteins placed by automatic annotation (unreviewed entries).

Sub-pathway: L-methionine from L-homocysteine (MetH route)
Step 1 of 1: methionine synthase (EC 2.1.1.13). Genes: Mtr_0 (CERBRA_R14257, A0A7L1WMD0)
  (6S)-5-methyl-5,6,7,8-tetrahydrofolate + L-homocysteine = (6S)-5,6,7,8-tetrahydrofolate + L-methionine [RHEA:11172]

Not placed at a step:
Other members. Genes: Bhmt (CERBRA_R03951, A0A7L1WQT2)
